Organism: Luteimonas marina. Proteins placed by automatic annotation (unreviewed entries).

Member: lipid IVA 3-deoxy-D-manno-octulosonic acid transferase (EC 2.4.99.12). Genes: FQY83_15755 (A0A5C5TYI8)
  lipid IVA (E. coli) + CMP-3-deoxy-beta-D-manno-octulosonate = alpha-Kdo-(2->6)-lipid IVA (E. coli) + CMP + H(+) [RHEA:28066]
Member: 3-deoxy-D-manno-octulosonic acid kinase (EC 2.7.1.166). Genes: kdkA (FQY83_10145, A0A5C5U3B8)
  an alpha-Kdo-(2->6)-lipid IVA + ATP = a 4-O-phospho-alpha-Kdo-(2->6)-lipid IVA + ADP + H(+) [RHEA:74271]

Pathway: LPS core biosynthesis (bacterial outer membrane biogenesis) in Luteimonas marina.
